Organism: Aotus nancymaae. Proteins placed by automatic annotation (unreviewed entries).

Member: 1-acylglycerophosphocholine O-acyltransferase (EC 2.3.1.23); 1-acylglycerol-3-phosphate O-acyltransferase (EC 2.3.1.51); 1-alkylglycerophosphocholine O-acetyltransferase (EC 2.3.1.67); plasmalogen synthase (EC 2.3.1.25). Genes: ENSANAG00000028308.1 (A0A2K5DJ91)
  a 1-acyl-sn-glycero-3-phosphocholine + an acyl-CoA = a 1,2-diacyl-sn-glycero-3-phosphocholine + CoA [RHEA:12937]
  1-hexadecanoyl-sn-glycero-3-phosphocholine + (9Z)-octadecenoyl-CoA = 1-hexadecanoyl-2-(9Z-octadecenoyl)-sn-glycero-3-phosphocholine + CoA [RHEA:35991]
  a 1-acyl-sn-glycero-3-phosphate + an acyl-CoA = a 1,2-diacyl-sn-glycero-3-phosphate + CoA [RHEA:19709]
  a 1-O-alkyl-sn-glycero-3-phosphocholine + acetyl-CoA = a 1-O-alkyl-2-acetyl-sn-glycero-3-phosphocholine + CoA [RHEA:18461]
  a 1-O-(1Z-alkenyl)-sn-glycero-3-phosphocholine + an acyl-CoA = a 1-O-(1Z-alkenyl)-2-acyl-sn-glycero-3-phosphocholine + CoA [RHEA:10344]
  1-hexadecanoyl-sn-glycero-3-phosphocholine + acetyl-CoA = 1-hexadecanoyl-2-acetyl-sn-glycero-3-phosphocholine + CoA [RHEA:37703]
  1-O-hexadecyl-sn-glycero-3-phosphocholine + acetyl-CoA = 1-O-hexadecyl-2-acetyl-sn-glycero-3-phosphocholine + CoA [RHEA:37719]
  1-hexadecanoyl-sn-glycero-3-phosphate + (9Z)-octadecenoyl-CoA = 1-hexadecanoyl-2-(9Z-octadecenoyl)-sn-glycero-3-phosphate + CoA [RHEA:33187]
  1-(9Z-octadecenoyl)-sn-glycero-3-phosphate + (9Z)-octadecenoyl-CoA = 1,2-di-(9Z-octadecenoyl)-sn-glycero-3-phosphate + CoA [RHEA:37131]
  1-(9Z-octadecenoyl)-sn-glycero-3-phosphate + hexadecanoyl-CoA = 1-(9Z)-octadecenoyl-2-hexadecanoyl-sn-glycero-3-phosphate + CoA [RHEA:37143]
  heptadecanoyl-CoA + 1-(9Z-octadecenoyl)-sn-glycero-3-phosphate = 1-(9Z)-octadecenoyl-2-heptadecanoyl-sn-glycero-3-phosphate + CoA [RHEA:37155]
  1-(9Z-octadecenoyl)-sn-glycero-3-phosphate + tetradecanoyl-CoA = 1-(9Z)-octadecenoyl-2-tetradecanoyl-sn-glycero-3-phosphate + CoA [RHEA:37171]
  1-octadecanoyl-sn-glycero-3-phosphate + (9Z)-octadecenoyl-CoA = 1-octadecanoyl-2-(9Z-octadecenoyl)-sn-glycero-3-phosphate + CoA [RHEA:37163]
  1-octadecanoyl-sn-glycero-3-phosphocholine + acetyl-CoA = 1-octadecanoyl-2-acetyl-sn-glycero-3-phosphocholine + CoA [RHEA:37707]
  1-heptadecanoyl-sn-glycero-3-phosphate + (9Z)-octadecenoyl-CoA = 1-heptadecanoyl-2-(9Z)-octadecenoyl-sn-glycero-3-phosphate + CoA [RHEA:37151]
  nonadecanoyl-CoA + 1-(9Z-octadecenoyl)-sn-glycero-3-phosphate = 1-(9Z)-octadecenoyl-2-nonadecanoyl-sn-glycero-3-phosphate + CoA [RHEA:37595]
  1-O-octadecyl-sn-glycero-3-phosphocholine + (5Z,8Z,11Z,14Z)-eicosatetraenoyl-CoA = 1-O-octadecyl-2-(5Z,8Z,11Z,14Z)-eicosatetraenoyl-sn-glycero-3-phosphocholine + CoA [RHEA:37747]
  pentadecanoyl-CoA + 1-(9Z-octadecenoyl)-sn-glycero-3-phosphate = 1-(9Z)-octadecenoyl-2-pentadecanoyl-sn-glycero-3-phosphate + CoA [RHEA:37175]
  1-O-octadecyl-sn-glycero-3-phosphocholine + acetyl-CoA = 1-O-octadecyl-2-acetyl-sn-glycero-3-phosphocholine + CoA [RHEA:37699]
  a 1-O-(1Z-alkenyl)-sn-glycero-3-phosphocholine + acetyl-CoA = 1-O-(1Z)-alkenyl-2-acetyl-sn-glycero-3-phosphocholine + CoA [RHEA:37711]
  1-(9Z-octadecenoyl)-sn-glycero-3-phosphate + (9Z,12Z)-octadecadienoyl-CoA = 1-(9Z)-octadecenoyl-2-(9Z,12Z)-octadecadienoyl-sn-glycero-3-phosphate + CoA [RHEA:37159]
Member: 1-acylglycerophosphocholine O-acyltransferase (EC 2.3.1.23); 1-acylglycerol-3-phosphate O-acyltransferase (EC 2.3.1.51); 1-alkylglycerophosphocholine O-acetyltransferase (EC 2.3.1.67); plasmalogen synthase (EC 2.3.1.25). Genes: ENSANAG00000028308.1 (A0A2K5DJ93)
  a 1-acyl-sn-glycero-3-phosphocholine + an acyl-CoA = a 1,2-diacyl-sn-glycero-3-phosphocholine + CoA [RHEA:12937]
  1-hexadecanoyl-sn-glycero-3-phosphocholine + (9Z)-octadecenoyl-CoA = 1-hexadecanoyl-2-(9Z-octadecenoyl)-sn-glycero-3-phosphocholine + CoA [RHEA:35991]
  a 1-acyl-sn-glycero-3-phosphate + an acyl-CoA = a 1,2-diacyl-sn-glycero-3-phosphate + CoA [RHEA:19709]
  a 1-O-alkyl-sn-glycero-3-phosphocholine + acetyl-CoA = a 1-O-alkyl-2-acetyl-sn-glycero-3-phosphocholine + CoA [RHEA:18461]
  1-O-hexadecyl-sn-glycero-3-phosphocholine + acetyl-CoA = 1-O-hexadecyl-2-acetyl-sn-glycero-3-phosphocholine + CoA [RHEA:37719]
  1-hexadecanoyl-sn-glycero-3-phosphocholine + acetyl-CoA = 1-hexadecanoyl-2-acetyl-sn-glycero-3-phosphocholine + CoA [RHEA:37703]
  a 1-O-(1Z-alkenyl)-sn-glycero-3-phosphocholine + an acyl-CoA = a 1-O-(1Z-alkenyl)-2-acyl-sn-glycero-3-phosphocholine + CoA [RHEA:10344]
  1-hexadecanoyl-sn-glycero-3-phosphate + (9Z)-octadecenoyl-CoA = 1-hexadecanoyl-2-(9Z-octadecenoyl)-sn-glycero-3-phosphate + CoA [RHEA:33187]
  1-(9Z-octadecenoyl)-sn-glycero-3-phosphate + (9Z)-octadecenoyl-CoA = 1,2-di-(9Z-octadecenoyl)-sn-glycero-3-phosphate + CoA [RHEA:37131]
  1-O-octadecyl-sn-glycero-3-phosphocholine + (5Z,8Z,11Z,14Z)-eicosatetraenoyl-CoA = 1-O-octadecyl-2-(5Z,8Z,11Z,14Z)-eicosatetraenoyl-sn-glycero-3-phosphocholine + CoA [RHEA:37747]
  pentadecanoyl-CoA + 1-(9Z-octadecenoyl)-sn-glycero-3-phosphate = 1-(9Z)-octadecenoyl-2-pentadecanoyl-sn-glycero-3-phosphate + CoA [RHEA:37175]
  nonadecanoyl-CoA + 1-(9Z-octadecenoyl)-sn-glycero-3-phosphate = 1-(9Z)-octadecenoyl-2-nonadecanoyl-sn-glycero-3-phosphate + CoA [RHEA:37595]
  1-octadecanoyl-sn-glycero-3-phosphocholine + acetyl-CoA = 1-octadecanoyl-2-acetyl-sn-glycero-3-phosphocholine + CoA [RHEA:37707]
  a 1-O-(1Z-alkenyl)-sn-glycero-3-phosphocholine + acetyl-CoA = 1-O-(1Z)-alkenyl-2-acetyl-sn-glycero-3-phosphocholine + CoA [RHEA:37711]
  1-(9Z-octadecenoyl)-sn-glycero-3-phosphate + hexadecanoyl-CoA = 1-(9Z)-octadecenoyl-2-hexadecanoyl-sn-glycero-3-phosphate + CoA [RHEA:37143]
  heptadecanoyl-CoA + 1-(9Z-octadecenoyl)-sn-glycero-3-phosphate = 1-(9Z)-octadecenoyl-2-heptadecanoyl-sn-glycero-3-phosphate + CoA [RHEA:37155]
  1-O-octadecyl-sn-glycero-3-phosphocholine + acetyl-CoA = 1-O-octadecyl-2-acetyl-sn-glycero-3-phosphocholine + CoA [RHEA:37699]
  1-(9Z-octadecenoyl)-sn-glycero-3-phosphate + tetradecanoyl-CoA = 1-(9Z)-octadecenoyl-2-tetradecanoyl-sn-glycero-3-phosphate + CoA [RHEA:37171]
  1-(9Z-octadecenoyl)-sn-glycero-3-phosphate + (9Z,12Z)-octadecadienoyl-CoA = 1-(9Z)-octadecenoyl-2-(9Z,12Z)-octadecadienoyl-sn-glycero-3-phosphate + CoA [RHEA:37159]
  1-octadecanoyl-sn-glycero-3-phosphate + (9Z)-octadecenoyl-CoA = 1-octadecanoyl-2-(9Z-octadecenoyl)-sn-glycero-3-phosphate + CoA [RHEA:37163]
  1-heptadecanoyl-sn-glycero-3-phosphate + (9Z)-octadecenoyl-CoA = 1-heptadecanoyl-2-(9Z)-octadecenoyl-sn-glycero-3-phosphate + CoA [RHEA:37151]
Member: 1-acylglycerophosphocholine O-acyltransferase (EC 2.3.1.23); 1-acylglycerol-3-phosphate O-acyltransferase (EC 2.3.1.51); 1-alkylglycerophosphocholine O-acetyltransferase (EC 2.3.1.67); plasmalogen synthase (EC 2.3.1.25). Genes: ENSANAG00000027756.1 (A0A2K5DGA0)
  a 1-acyl-sn-glycero-3-phosphocholine + an acyl-CoA = a 1,2-diacyl-sn-glycero-3-phosphocholine + CoA [RHEA:12937]
  1-hexadecanoyl-sn-glycero-3-phosphocholine + (9Z)-octadecenoyl-CoA = 1-hexadecanoyl-2-(9Z-octadecenoyl)-sn-glycero-3-phosphocholine + CoA [RHEA:35991]
  (9Z,12Z)-octadecadienoyl-CoA + 1-hexadecanoyl-sn-glycero-3-phosphocholine = 1-hexadecanoyl-2-(9Z,12Z-octadecadienoyl)-sn-glycero-3-phosphocholine + CoA [RHEA:35995]
  a 1-acyl-sn-glycero-3-phosphate + an acyl-CoA = a 1,2-diacyl-sn-glycero-3-phosphate + CoA [RHEA:19709]
  a 1-O-alkyl-sn-glycero-3-phosphocholine + acetyl-CoA = a 1-O-alkyl-2-acetyl-sn-glycero-3-phosphocholine + CoA [RHEA:18461]
  a 1-O-(1Z-alkenyl)-sn-glycero-3-phosphocholine + an acyl-CoA = a 1-O-(1Z-alkenyl)-2-acyl-sn-glycero-3-phosphocholine + CoA [RHEA:10344]
  1-octadecanoyl-sn-glycero-3-phosphocholine + hexadecanoyl-CoA = 1-octadecanoyl-2-hexadecanoyl-sn-glycero-3-phosphocholine + CoA [RHEA:37527]
  1-dodecanoyl-sn-glycero-3-phosphocholine + hexadecanoyl-CoA = 1-dodecanoyl-2-hexadecanoyl-sn-glycero-3-phosphocholine + CoA [RHEA:37511]
  1-tetradecanoyl-sn-glycero-3-phosphocholine + hexadecanoyl-CoA = 1-tetradecanoyl-2-hexadecanoyl-sn-glycero-3-phosphocholine + CoA [RHEA:37655]
  dodecanoyl-CoA + 1-hexadecanoyl-sn-glycero-3-phosphocholine = 1-hexadecanoyl-2-dodecanoyl-sn-glycero-3-phosphocholine + CoA [RHEA:37515]
  1-hexadecanoyl-sn-glycero-3-phosphocholine + acetyl-CoA = 1-hexadecanoyl-2-acetyl-sn-glycero-3-phosphocholine + CoA [RHEA:37703]
  1-(9Z-octadecenoyl)-sn-glycero-3-phosphocholine + hexadecanoyl-CoA = 1-(9Z-octadecenoyl)-2-hexadecanoyl-sn-glycero-3-phosphocholine + CoA [RHEA:37383]
  1-O-hexadecyl-sn-glycero-3-phosphocholine + acetyl-CoA = 1-O-hexadecyl-2-acetyl-sn-glycero-3-phosphocholine + CoA [RHEA:37719]
  1-hexadecanoyl-sn-glycero-3-phosphocholine + hexadecanoyl-CoA = 1,2-dihexadecanoyl-sn-glycero-3-phosphocholine + CoA [RHEA:35983]
  a 1-acyl-sn-glycero-3-phosphocholine + hexadecanoyl-CoA = 1-acyl-2-hexadecanoyl-sn-glycero-3-phosphocholine + CoA [RHEA:37803]
  (4Z,7Z,10Z,13Z,16Z,19Z)-docosahexaenoyl-CoA + 1-hexadecanoyl-sn-glycero-3-phosphocholine = 1-hexadecanoyl-2-(4Z,7Z,10Z,13Z,16Z,19Z-docosahexaenoyl)-sn-glycero-3-phosphocholine + CoA [RHEA:37475]
  1-acyl-sn-glycero-3-phospho-(1'-sn-glycerol) + an acyl-CoA = a 1,2-diacyl-sn-glycero-3-phospho-(1'-sn-glycerol) + CoA [RHEA:33203]
  1-hexadecanoyl-sn-glycero-3-phospho-(1'-sn-glycerol) + hexadecanoyl-CoA = 1,2-dihexadecanoyl-sn-glycero-3-phospho-(1'-sn-glycerol) + CoA [RHEA:35851]
  hexanoyl-CoA + 1-hexadecanoyl-sn-glycero-3-phosphocholine = 1-hexadecanoyl-2-hexanoyl-sn-glycero-3-phosphocholine + CoA [RHEA:37855]
  1-O-octadecyl-sn-glycero-3-phosphocholine + hexadecanoyl-CoA = 1-O-octadecyl-2-hexadecanoyl-sn-glycero-3-phosphocholine + CoA [RHEA:37839]
  a 1-acyl-sn-glycero-3-phosphate + hexadecanoyl-CoA = 1-acyl-2-hexadecanoyl-sn-glycero-3-phosphate + CoA [RHEA:33315]
  eicosanoyl-CoA + 1-hexadecanoyl-sn-glycero-3-phosphocholine = 1-hexadecanoyl-2-eicosanoyl-sn-glycero-3-phosphocholine + CoA [RHEA:43264]
  1-eicosanoyl-sn-glycero-3-phosphocholine + hexadecanoyl-CoA = 1-eicosanoyl-2-hexadecanoyl-sn-glycero-3-phosphocholine + CoA [RHEA:37843]
  octanoyl-CoA + 1-hexadecanoyl-sn-glycero-3-phosphocholine = 1-hexadecanoyl-2-octanoyl-sn-glycero-3-phosphocholine + CoA [RHEA:37859]
  1-O-hexadecyl-sn-glycero-3-phosphocholine + hexadecanoyl-CoA = 1-O-hexadecyl-2-hexadecanoyl-sn-glycero-3-phosphocholine + CoA [RHEA:37811]
  decanoyl-CoA + 1-hexadecanoyl-sn-glycero-3-phosphocholine = 1-hexadecanoyl-2-decanoyl-sn-glycero-3-phosphocholine + CoA [RHEA:37863]
  tetradecanoyl-CoA + 1-hexadecanoyl-sn-glycero-3-phosphocholine = 1-hexadecanoyl-2-tetradecanoyl-sn-glycero-3-phosphocholine + CoA [RHEA:37867]
  a 1-O-(1Z-alkenyl)-sn-glycero-3-phosphocholine + hexadecanoyl-CoA = 1-O-(1Z)-alkenyl-2-hexadecanoyl-sn-glycero-3-phosphocholine + CoA [RHEA:37819]
  1-acyl-sn-glycero-3-phospho-(1'-sn-glycerol) + hexadecanoyl-CoA = 1-acyl-2-hexadecanoyl-sn-glycero-3-phospho-(1'-sn-glycerol) + CoA [RHEA:37807]
Member: phosphatidate phosphatase (EC 3.1.3.4); diacylglycerol diphosphate phosphatase (EC 3.6.1.75). Genes: ENSANAG00000013394.1 (A0A2K5BYQ0), ENSANAG00000031794.1 (A0A2K5E3T8)
  a 1,2-diacyl-sn-glycero-3-phosphate + H2O = a 1,2-diacyl-sn-glycerol + phosphate [RHEA:27429]
  a 1,2-diacyl-sn-glycerol 3-diphosphate + H2O = a 1,2-diacyl-sn-glycero-3-phosphate + phosphate + H(+) [RHEA:27449]
  1-(9Z-octadecenoyl)-sn-glycero-3-phosphate + H2O = 1-(9Z-octadecenoyl)-sn-glycerol + phosphate [RHEA:39835]
  1,2-dioctanoyl-sn-glycero-3-diphosphate + H2O = 1,2-dioctanoyl-sn-glycero-3-phosphate + phosphate + H(+) [RHEA:42856]
  1,2-dioctanoyl-sn-glycero-3-phosphate + H2O = 1,2-dioctanoyl-sn-glycerol + phosphate [RHEA:42860]
Member: phosphatidate phosphatase (EC 3.1.3.4); diacylglycerol diphosphate phosphatase (EC 3.6.1.75). Genes: ENSANAG00000031794.1 (A0A2K5E3X0)
  a 1,2-diacyl-sn-glycero-3-phosphate + H2O = a 1,2-diacyl-sn-glycerol + phosphate [RHEA:27429]
  1-(9Z-octadecenoyl)-sn-glycero-3-phosphate + H2O = 1-(9Z-octadecenoyl)-sn-glycerol + phosphate [RHEA:39835]
  a 1,2-diacyl-sn-glycerol 3-diphosphate + H2O = a 1,2-diacyl-sn-glycero-3-phosphate + phosphate + H(+) [RHEA:27449]
  1,2-dioctanoyl-sn-glycero-3-diphosphate + H2O = 1,2-dioctanoyl-sn-glycero-3-phosphate + phosphate + H(+) [RHEA:42856]
  1,2-dioctanoyl-sn-glycero-3-phosphate + H2O = 1,2-dioctanoyl-sn-glycerol + phosphate [RHEA:42860]
Member: phosphatidate phosphatase (EC 3.1.3.4); diacylglycerol diphosphate phosphatase (EC 3.6.1.75); 2-lysophosphatidate phosphatase (EC 3.1.3.106). Genes: ENSANAG00000038436.1 (A0A2K5FA55)
  a 1,2-diacyl-sn-glycero-3-phosphate + H2O = a 1,2-diacyl-sn-glycerol + phosphate [RHEA:27429]
  a monoacyl-sn-glycero-3-phosphate + H2O = a monoacylglycerol + phosphate [RHEA:46736]
  an N-acylsphing-4-enine 1-phosphate + H2O = an N-acylsphing-4-enine + phosphate [RHEA:33743]
  (9Z)-octadecenoyl-sn-glycero-3-phosphate + H2O = (9Z-octadecenoyl)-glycerol + phosphate [RHEA:50884]
  sphing-4-enine 1-phosphate + H2O = sphing-4-enine + phosphate [RHEA:27518]
  1,2-di-(9Z-octadecenoyl)-sn-glycero-3-phosphate + H2O = 1,2-di-(9Z-octadecenoyl)-sn-glycerol + phosphate [RHEA:43244]
  1,2-dihexadecanoyl-sn-glycero-3-phosphate + H2O = 1,2-dihexadecanoyl-sn-glycerol + phosphate [RHEA:43236]
  N-(9Z-octadecenoyl)-ethanolamine phosphate + H2O = N-(9Z-octadecenoyl) ethanolamine + phosphate [RHEA:62160]
  N-(octanoyl)-sphing-4-enine-1-phosphate + H2O = N-octanoylsphing-4-enine + phosphate [RHEA:62040]
  a 1,2-diacyl-sn-glycerol 3-diphosphate + H2O = a 1,2-diacyl-sn-glycero-3-phosphate + phosphate + H(+) [RHEA:27449]
  1-(9Z-octadecenoyl)-sn-glycero-3-phosphate + H2O = 1-(9Z-octadecenoyl)-sn-glycerol + phosphate [RHEA:39835]
  1-hexadecanoyl-2-(9Z-octadecenoyl)-sn-glycero-3-phosphate + H2O = 1-hexadecanoyl-2-(9Z-octadecenoyl)-sn-glycerol + phosphate [RHEA:41255]
  a 1-acyl-sn-glycero-3-phosphate + H2O = a 1-acyl-sn-glycerol + phosphate [RHEA:33155]
Member: phosphatidate phosphatase (EC 3.1.3.4); diacylglycerol diphosphate phosphatase (EC 3.6.1.75); 2-lysophosphatidate phosphatase (EC 3.1.3.106). Genes: ENSANAG00000038436.1 (A0A2K5F9Z5)
  a 1,2-diacyl-sn-glycero-3-phosphate + H2O = a 1,2-diacyl-sn-glycerol + phosphate [RHEA:27429]
  (9Z)-octadecenoyl-sn-glycero-3-phosphate + H2O = (9Z-octadecenoyl)-glycerol + phosphate [RHEA:50884]
  a monoacyl-sn-glycero-3-phosphate + H2O = a monoacylglycerol + phosphate [RHEA:46736]
  1,2-di-(9Z-octadecenoyl)-sn-glycero-3-phosphate + H2O = 1,2-di-(9Z-octadecenoyl)-sn-glycerol + phosphate [RHEA:43244]
  N-(9Z-octadecenoyl)-ethanolamine phosphate + H2O = N-(9Z-octadecenoyl) ethanolamine + phosphate [RHEA:62160]
  1,2-dihexadecanoyl-sn-glycero-3-phosphate + H2O = 1,2-dihexadecanoyl-sn-glycerol + phosphate [RHEA:43236]
  N-(octanoyl)-sphing-4-enine-1-phosphate + H2O = N-octanoylsphing-4-enine + phosphate [RHEA:62040]
  an N-acylsphing-4-enine 1-phosphate + H2O = an N-acylsphing-4-enine + phosphate [RHEA:33743]
  sphing-4-enine 1-phosphate + H2O = sphing-4-enine + phosphate [RHEA:27518]
  a 1,2-diacyl-sn-glycerol 3-diphosphate + H2O = a 1,2-diacyl-sn-glycero-3-phosphate + phosphate + H(+) [RHEA:27449]
  1-(9Z-octadecenoyl)-sn-glycero-3-phosphate + H2O = 1-(9Z-octadecenoyl)-sn-glycerol + phosphate [RHEA:39835]
  1-hexadecanoyl-2-(9Z-octadecenoyl)-sn-glycero-3-phosphate + H2O = 1-hexadecanoyl-2-(9Z-octadecenoyl)-sn-glycerol + phosphate [RHEA:41255]
  a 1-acyl-sn-glycero-3-phosphate + H2O = a 1-acyl-sn-glycerol + phosphate [RHEA:33155]
Other members. Genes: ENSANAG00000031794.1 (A0A2K5E3X1)

Pathway: phospholipid metabolism (lipid metabolism) in Aotus nancymaae.
